Organism: Arabidopsis thaliana
Source: MapMan bin assignment (MapMan store resource 532)

Genes assigned to this bin (1):
- CRR7 (chlororespiratory reduction 7)

MapMan bin: Photosynthesis > photophosphorylation > chlororespiration > NADH dehydrogenase-like (NDH) complex > assembly and maintenance > assembly factor (CRR7)
Identifier: 1.1.8.1.6.6
Parent bin: Photosynthesis > photophosphorylation > chlororespiration > NADH dehydrogenase-like (NDH) complex > assembly and maintenance
